Organism: Oceanirhabdus W0125-5, genome GCF_027938815.1 (Clostridia); 8 of 12 orthologous groups of one pathway present.

- AtpA, FoF1-type ATP synthase, alpha subunit (COG0056; EC 7.1.2.2): OW730_RS06905 (WP_271228331.1, 504 aa)
  ATP + H2O + 4 H(+)(in) = ADP + phosphate + 5 H(+)(out)
- AtpD, FoF1-type ATP synthase, beta subunit (COG0055; EC 7.1.2.2): OW730_RS06915 (WP_271228333.1, 465 aa), OW730_RS26230 (WP_271227009.1, 352 aa)
  ATP + H2O + 4 H(+)(in) = ADP + phosphate + 5 H(+)(out)
- AtpG, FoF1-type ATP synthase, gamma subunit (COG0224; EC 7.1.2.2): OW730_RS06910 (WP_271228332.1, 272 aa)
  ATP + H2O + 4 H(+)(in) = ADP + phosphate + 5 H(+)(out)
- AtpH, FoF1-type ATP synthase, delta subunit (COG0712; EC 7.1.2.2): OW730_RS06900 (WP_271228330.1, 174 aa)
  ATP + H2O + 4 H(+)(in) = ADP + phosphate + 5 H(+)(out)
- AtpC, FoF1-type ATP synthase, epsilon subunit (COG0355; EC 7.1.2.2): OW730_RS06920 (WP_271228334.1, 132 aa)
  ATP + H2O + 4 H(+)(in) = ADP + phosphate + 5 H(+)(out)
- AtpB, FoF1-type ATP synthase, membrane subunit a (COG0356; EC 7.1.2.2): OW730_RS06885 (WP_271228327.1, 210 aa)
  ATP + H2O + 4 H(+)(in) = ADP + phosphate + 5 H(+)(out)
- AtpF, FoF1-type ATP synthase, membrane subunit b or b' (COG0711; EC 7.1.2.2): OW730_RS06895 (WP_271228329.1, 163 aa)
  ATP + H2O + 4 H(+)(in) = ADP + phosphate + 5 H(+)(out)
- AtpE, FoF1-type ATP synthase, membrane subunit c/Archaeal/vacuolar-type H+-ATPase, subunit K (COG0636; EC 7.1.2.2): OW730_RS06890 (WP_271228328.1, 79 aa), OW730_RS20345 (WP_271225879.1, 166 aa)
  ATP + H2O + 4 H(+)(in) = ADP + phosphate + 5 H(+)(out)
Not found in this genome: AtpI (COG3312), AtpZ (COG5336), Atp1 (COG5756), AtpR (COG5757)

Pathway or system: FoF1-type ATP synthase.
